Inclusion body myositis
Organism: Rattus norvegicus. WikiPathways WP5120.
This pathway was inferred from Homo sapiens pathway WP5120.gpml (WP5120_r142095) with a 85.0% conversion rate.
Classified as: inclusion body myositis; muscle cell; disease pathway

Inclusion body myositis (IBM) is a rare muscle degeneration diseases. It is caused by presumably both genetic risk factors and environmental factors stimulated by increasing age. The mechanism of pathogenicity includes inflammation, ER stress/unfolded protein response, and disturbed autophagy, which leads to an accumulation of inclusions. The mechanism is similar to Alzheimer's disease and Parkinson's disease in neurons. This pathway is based on Figure 1 of Askanas V. et al. 2015.

How the pathway is wired:
- [Calcium mediated T-cell apoptosis involved in inclusion body myositis] stimulates Autoimmunity
- Autoimmunity stimulates [Inflammatory response pathway]
- [Inflammatory response pathway] stimulates [Unfolded Protein Response (UPR)]
- [Unfolded Protein Response (UPR)] stimulates [Inflammatory response pathway]
- [Unfolded Protein Response (UPR)] inhibits [Autophagy]
- [Unfolded Protein Response (UPR)] stimulates Sirt1
- [Autophagy] stimulates Autophagosome
- [Autophagy] stimulates Misfolded proteins
- Misfolded proteins stimulates [Inflammatory response pathway]
- Misfolded proteins stimulates [Unfolded Protein Response (UPR)]
- Misfolded proteins stimulates [Autophagy]
- Misfolded proteins stimulates Congophilic inclusions
- Sirt1 stimulates Nfkb1:Nfkb2 complex
- Nfkb1:Nfkb2 complex stimulates Mstn
- [Proteasome degradation] stimulates Misfolded proteins
- Bace1 stimulates App
- App is converted to beta-APP
- beta-APP stimulates Non-congophilic diffuse inclusions
- beta-APP stimulates fibrillar beta-APP
- beta-APP stimulates Mapt
- beta-APP stimulates Signal transduction
- beta-APP stimulates [Transcription]
- beta-APP stimulates [Mitophagy]
- beta-APP stimulates [Oxidative stress]
- beta-APP stimulates Neuromuscular junction
- fibrillar beta-APP stimulates Congophilic inclusions
- fibrillar beta-APP stimulates Signal transduction
- fibrillar beta-APP stimulates [Transcription]
- fibrillar beta-APP stimulates [Mitophagy]
- fibrillar beta-APP stimulates [Oxidative stress]
- fibrillar beta-APP stimulates Neuromuscular junction
- Mapt stimulates Paired helical filaments
- Paired helical filaments stimulates Congophilic inclusions
- Psen1:Ncstn:Psenen:Psen2:Y-sectretase complex complex stimulates App
- Environmental factor stimulates Autoimmunity
- Environmental factor stimulates [Inflammatory response pathway]
- Environmental factor leads to Risk gene
- Environmental factor leads to Aging
- Risk gene stimulates Autoimmunity
- Risk gene stimulates [Inflammatory response pathway]
- Risk gene leads to Environmental factor
- Risk gene leads to Aging
- Aging stimulates [Autophagy]
- Aging is converted to Environmental factor
- Aging leads to Risk gene
- Aging stimulates App RNA
- App RNA -> App (transcription/translation)

Members (11): Bace1, Mstn, Sirt1, Psen1, Ncstn, Mapt, Psenen, Psen2, App, Nfkb1, Nfkb2

Linked pathways: Proteasome degradation; Inflammatory response pathway; Mitophagy; Transcription; Unfolded Protein Response (UPR); Calcium mediated T-cell apoptosis involved in inclusion body myositis; Autophagy; Oxidative stress
Diagram labels: abnormal
Notes on components:
- Risk gene: Generalized, unknown risk genes
- Paired helical filaments: biological concept
- Congophilic inclusions: biological concept
- Autophagosome: biological concept
- Neuromuscular junction: biological concept
- Non-congophilic diffuse inclusions: biological concept
- Aging: biological process
- App RNA: APP, amyloid beta precursor protein
- Autoimmunity: biological concept
- beta-APP: group of toxic Ab42 oligomers
- Signal transduction: biological concept
- App: APP, amyloid beta precursor protein
- fibrillar beta-APP: group of toxic Ab42 oligomers
Literature for components:
- Congophilic inclusions: PMID 9483513
- Neuromuscular junction: PMID 10901230
References:
- Robertson TA et al. (1998) Age-related congophilic inclusions in the brains of apolipoprotein E-deficient mice. Neuroscience. PMID 9483513
- Askanas V et al. (2000) Novel immunolocalization of alpha-synuclein in human muscle of inclusion-body myositis, regenerating and necrotic muscle fibers, and at neuromuscular junctions. J Neuropathol Exp Neurol. PMID 10901230
- Askanas V et al. (2015) Sporadic inclusion-body myositis: A degenerative muscle disease associated with aging, impaired muscle protein homeostasis and abnormal mitophagy. Biochim Biophys Acta. PMID 25241263